Organism: Neisseria brasiliensis. Proteins placed by automatic annotation (unreviewed entries).

Sub-pathway: L-tryptophan from chorismate
Step 1 of 5: anthranilate synthase (EC 4.1.3.27). Genes: trpE (GJU80_00115, A0A7X2GVX2)
  chorismate + L-glutamine = anthranilate + pyruvate + L-glutamate + H(+) [RHEA:21732]
Step 2 of 5: anthranilate phosphoribosyltransferase (EC 2.4.2.18). Genes: trpD (GJU80_12955, A0A5Q3S2F4)
  N-(5-phospho-beta-D-ribosyl)anthranilate + diphosphate = 5-phospho-alpha-D-ribose 1-diphosphate + anthranilate [RHEA:11768]
Step 3 of 5: phosphoribosylanthranilate isomerase (EC 5.3.1.24). Genes: trpF (GJU80_00815, A0A5Q3RUP4)
  N-(5-phospho-beta-D-ribosyl)anthranilate = 1-(2-carboxyphenylamino)-1-deoxy-D-ribulose 5-phosphate [RHEA:21540]
Step 4 of 5: indole-3-glycerol-phosphate synthase (EC 4.1.1.48). Genes: trpC (GJU80_05360, A0A7X2GXQ8)
  1-(2-carboxyphenylamino)-1-deoxy-D-ribulose 5-phosphate + H(+) = (1S,2R)-1-C-(indol-3-yl)glycerol 3-phosphate + CO2 + H2O [RHEA:23476]
Step 5 of 5: tryptophan synthase (EC 4.2.1.20). Genes: trpB (GJU80_07230, A0A5Q3S345), trpA (GJU80_09480, A0A5Q3S5X3), trpB (GJU80_00805, A0A7X2GWA5)
  (1S,2R)-1-C-(indol-3-yl)glycerol 3-phosphate + L-serine = D-glyceraldehyde 3-phosphate + L-tryptophan + H2O [RHEA:10532]

Pathway: L-tryptophan biosynthesis (amino-acid biosynthesis) in Neisseria brasiliensis.
